Gut microbiome atlas model msp_1056: Alanine, aspartate and glutamate metabolism
Organism: unclassified Sutterella (metagenomic species pangenome msp_1056)
18 reactions.
The model file names no subsystems; reactions are grouped by the subsystem or pathway that their identifiers have in BiGG, VMH, KEGG or MetaCyc, so a group may be only a fragment of its pathway.

- H2O + 2-Oxoglutaramate => NH3 + 2-Oxoglutarate in the cytosol. 2-Oxoglutaramate amidohydrolase (EC 3.5.1.3), no gene assigned.
- NADPH + 2-Oxoglutarate + L-Glutamine + H+ => NADP + 2 L-Glutamate in the cytosol. L-Glutamate:NADP+ oxidoreductase (transaminating) (EC 1.4.1.13), no gene assigned.
- ATP + NH3 + L-Glutamate => ADP + Phosphate + L-Glutamine + H+ in the cytosol. L-Glutamate:ammonia ligase (ADP-forming) (EC 6.3.1.2), no gene assigned.
- H2O + L-Glutamine => NH3 + L-Glutamate in the cytosol. L-Glutamine amidohydrolase (EC 3.5.1.2, 3.5.1.38, 6.3.5.5), no gene assigned.
- 2-Oxoglutarate + L-Alanine <=> Pyruvate + L-Glutamate in the cytosol. L-Alanine:2-oxoglutarate aminotransferase (EC 2.6.1.2), no gene assigned.
- 2-Oxoglutarate + L-Aspartate <=> L-Glutamate + Oxaloacetate in the cytosol. L-Aspartate:2-oxoglutarate aminotransferase (EC 2.6.1.1), no gene assigned.
- 2-Oxoglutarate + GABA <=> L-Glutamate + 4-Oxobutanoate in the cytosol. 4-Aminobutanoate:2-oxoglutarate aminotransferase (EC 2.6.1.19), no gene assigned.
- H2O + NADP + 4-Oxobutanoate => NADPH + Succinate + 2 H+ in the cytosol. Succinate-semialdehyde:NADP+ oxidoreductase (EC 1.2.1.16), no gene assigned.
- H2O + ATP + L-Aspartate + L-Glutamine => PPi + AMP + L-Glutamate + L-Asparagine in the cytosol. L-aspartate:L-glutamine amido-ligase (AMP-forming) (EC 6.3.5.4), no gene assigned.
- H2O + L-Asparagine => NH3 + L-Aspartate in the cytosol. L-Asparagine amidohydrolase (EC 3.5.1.1, 3.5.1.38), no gene assigned.
- H2O + O2 + L-Aspartate => NH3 + H2O2 + Oxaloacetate in the cytosol. L-Aspartic acid:oxygen oxidoreductase (deaminating) (EC 1.4.3.2, 1.4.3.16), no gene assigned.
- L-Aspartate => NH3 + Fumarate in the cytosol. L-Aspartate ammonia-lyase (EC 3.5.1.38, 4.3.1.1), no gene assigned.
- L-Aspartate <=> D-Aspartate in the cytosol. L-Aspartate racemase (EC 5.1.1.13), no gene assigned.
- ATP + L-Aspartate + Citrulline <=> PPi + AMP + L-Argininosuccinate in the cytosol. L-Citrulline:L-aspartate ligase (AMP-forming) (EC 6.3.4.5), no gene assigned.
- L-Argininosuccinate => L-Arginine + Fumarate in the cytosol. N-(L-Argininosuccinate) arginie-lyase (EC 4.3.2.1), no gene assigned.
- L-Glutamine + D-fructose-6-phosphate => L-Glutamate + D-Glucosamine phosphate in the cytosol. L-Glutamine:D-fructose-6-phosphate aminotransferase (hexose (EC 2.6.1.16), no gene assigned.
- NADPH + NH3 + 2-Oxoglutarate + H+ => H2O + NADP + L-Glutamate in the cytosol. L-Glutamate:NADP+ oxidoreductase (deaminating) (EC 1.4.1.3, 1.4.1.4), no gene assigned.
- H2O + 2-Oxosuccinamate => NH3 + Oxaloacetate in the cytosol. 2-Oxosuccinamate amidohydrolase (EC 3.5.1.3), no gene assigned.